Bacterial secretion system - Nonomuraea gerenzanensis
KEGG pathway ngn03070
Organism: Nonomuraea gerenzanensis (Prokaryotes > Bacteria > Actinomycetota > Nonomuraea)
The steps and any description are KEGG's general ones. This genome's genes are matched to them by orthology.
Only part of this genome's gene assignments is listed here.
Class: Environmental Information Processing > Membrane transport

Gram-negative bacteria secrete a wide range of proteins whose functions include biogenesis of organelles, such as pilli and flagella, nutrient acquisition, virulence, and efflux of drugs and other toxins. Six distinct secretion systems have been shown to mediate protein export through the inner and outer membranes of Gram-negative bacteria. These pathways are highly conserved throughout the Gram-negative bacterial species. In Gram-positive bacteria, secreted proteins are commonly translocated across the single membrane by the Sec pathway or the two-arginine (Tat) pathway.

Genes
- secA (LCN96_06845): preprotein translocase subunit SecA [K03070; EC 7.4.2.8]
- secA2 (LCN96_47005): accessory Sec system translocase SecA2 [K03070; EC 7.4.2.8]
- secD (LCN96_36875): preprotein translocase subunit SecD [K03072]
- secE (LCN96_04575): preprotein translocase subunit SecE [K03073]
- secF (LCN96_36870): preprotein translocase subunit SecF [K03074]
- secG (LCN96_36200): preprotein translocase subunit SecG [K03075]
- secY (LCN96_04795): preprotein translocase subunit SecY [K03076]
- secY (LCN96_16050): preprotein translocase subunit SecY [K03076]
- ffh (LCN96_09875): signal recognition particle protein [K03106; EC 3.6.5.4]
- ftsY (LCN96_47525): signal recognition particle-docking protein FtsY [K03110]
- tatA (LCN96_35080): sec-independent protein translocase protein TatA [K03116]
- tatC (LCN96_35075): sec-independent protein translocase protein TatC [K03118]
- yajC (LCN96_36880): preprotein translocase subunit YajC [K03210]
- yidC (LCN96_00755): membrane protein insertase YidC [K03217]
- yidC (LCN96_56085): membrane protein insertase YidC [K03217]
- LCN96_55355: peptidase domain-containing ABC transporter [K11004]
- secD (LCN96_38465): protein translocase subunit SecD [K12257]
